evm.TU.supercontig_27.230 targets
Carica papaya, PlantRegMap

Method: promoter scan with the factor's binding motif, no further support

Genes with the motif in their promoter (333):
evm.TU.contig_47657 evm.TU.supercontig_70.103 evm.TU.supercontig_8.243 evm.TU.supercontig_33.40 evm.TU.supercontig_87.1 evm.TU.supercontig_99.62 evm.TU.supercontig_2050.1 evm.TU.supercontig_3.198 gevm.TU.contig_33664.2 evm.TU.supercontig_66.103 evm.TU.supercontig_26.153 evm.TU.supercontig_190.36 evm.TU.supercontig_9.73 evm.TU.supercontig_369.1 evm.TU.supercontig_1096.2 evm.TU.supercontig_4077.1 evm.TU.supercontig_5.40 evm.TU.supercontig_200.9 evm.TU.contig_33660 evm.TU.supercontig_70.24 evm.TU.supercontig_65.32 evm.TU.supercontig_164.12 evm.TU.supercontig_91.5 evm.TU.contig_36670 evm.TU.supercontig_70.116
evm.TU.supercontig_50.160 evm.TU.supercontig_112.6 evm.TU.supercontig_123.54 evm.TU.supercontig_7.215 evm.TU.supercontig_461.2 evm.TU.supercontig_66.86 evm.TU.supercontig_18.6 evm.TU.supercontig_26.293 evm.TU.contig_37706 evm.TU.supercontig_84.10 evm.TU.supercontig_25.73 evm.TU.supercontig_1458.2 evm.TU.supercontig_145.14 evm.TU.supercontig_33.83 evm.TU.supercontig_161.3 evm.TU.supercontig_58.124 evm.TU.supercontig_36.197 evm.TU.supercontig_34.37 evm.TU.supercontig_83.55 evm.TU.supercontig_16.199 gevm.TU.contig_30825.3 evm.TU.supercontig_146.8 evm.TU.supercontig_181.22 evm.TU.supercontig_103.37 evm.TU.supercontig_2.240
evm.TU.supercontig_97.28 evm.TU.supercontig_55.29 evm.TU.contig_28089 evm.TU.supercontig_136.59 evm.TU.supercontig_75.82 evm.TU.supercontig_152.47 evm.TU.supercontig_113.52 evm.TU.supercontig_7.248 evm.TU.supercontig_33.126 gevm.TU.contig_24748.6 evm.TU.supercontig_25.154 evm.TU.contig_36966 evm.TU.supercontig_33.63 evm.TU.contig_28893 evm.TU.supercontig_129.36 evm.TU.supercontig_27.141 evm.TU.supercontig_19.273 evm.TU.supercontig_48.59 evm.TU.supercontig_488.1 evm.TU.supercontig_1.299 evm.TU.supercontig_7.160 evm.TU.supercontig_59.30 evm.TU.supercontig_3.97 evm.TU.supercontig_6.185 evm.TU.supercontig_132.57
evm.TU.supercontig_62.139 evm.TU.supercontig_110.14 evm.TU.supercontig_53.131 evm.TU.supercontig_74.84 evm.TU.supercontig_25.57 evm.TU.supercontig_305.2 evm.TU.supercontig_166.36 evm.TU.supercontig_26.20 evm.TU.supercontig_4.172 evm.TU.supercontig_180.24 evm.TU.supercontig_46.13 evm.TU.supercontig_107.100 evm.TU.supercontig_130.10 evm.TU.supercontig_487.5 evm.TU.supercontig_155.30 evm.TU.supercontig_1191.1 evm.TU.supercontig_39.5 evm.TU.contig_42760 evm.TU.supercontig_14.83 evm.TU.supercontig_10.109 evm.TU.supercontig_19.143 evm.TU.supercontig_2.166 evm.TU.supercontig_12.108 evm.TU.supercontig_62.142 evm.TU.supercontig_12.62
evm.TU.supercontig_2701.2 evm.TU.supercontig_418.4 evm.TU.supercontig_48.126 evm.TU.supercontig_115.17 evm.TU.supercontig_48.142 evm.TU.supercontig_157.22 evm.TU.supercontig_87.19 evm.TU.supercontig_30.137 evm.TU.supercontig_21.84 evm.TU.supercontig_130.81 evm.TU.supercontig_42.40 gevm.TU.contig_29128.2 evm.TU.supercontig_13.210 evm.TU.supercontig_1.327 evm.TU.supercontig_47.8 evm.TU.supercontig_85.36 evm.TU.supercontig_106.100 evm.TU.supercontig_634.3 evm.TU.supercontig_126.2 evm.TU.supercontig_59.93 evm.TU.supercontig_49.98 evm.TU.supercontig_84.83 evm.TU.supercontig_16.49 evm.TU.supercontig_104.78 evm.TU.supercontig_234.1
evm.TU.contig_36366 evm.TU.supercontig_91.82 evm.TU.supercontig_234.7 evm.TU.supercontig_3102.2 evm.TU.supercontig_71.68 evm.TU.supercontig_15.100 evm.TU.supercontig_115.13 evm.TU.supercontig_50.50 evm.TU.supercontig_48.121 evm.TU.supercontig_7.247 evm.TU.supercontig_116.56 evm.TU.supercontig_462.4 evm.TU.supercontig_91.19 evm.TU.supercontig_169.30 evm.TU.supercontig_35.56 evm.TU.supercontig_263.9 evm.TU.supercontig_1802.2 evm.TU.supercontig_84.28 evm.TU.supercontig_18.70 evm.TU.supercontig_215.6 evm.TU.supercontig_49.19 evm.TU.supercontig_1420.3 evm.TU.supercontig_29.110 evm.TU.supercontig_25.80 evm.TU.supercontig_82.2
evm.TU.supercontig_187.15 evm.TU.supercontig_26.168 evm.TU.contig_34187 evm.TU.supercontig_132.22 evm.TU.supercontig_26.100 evm.TU.supercontig_170.19 evm.TU.supercontig_10.217 evm.TU.contig_42840 evm.TU.supercontig_196.13 evm.TU.supercontig_48.127 evm.TU.supercontig_19.147 evm.TU.supercontig_131.2 evm.TU.supercontig_92.50 evm.TU.supercontig_3.135 evm.TU.supercontig_57.70 evm.TU.supercontig_91.56 evm.TU.supercontig_35.52 evm.TU.supercontig_26.177 evm.TU.supercontig_49.77 evm.TU.supercontig_147.19 evm.TU.supercontig_66.57 evm.TU.supercontig_0.28 evm.TU.supercontig_45.49 evm.TU.supercontig_45.57 evm.TU.supercontig_36.206
evm.TU.supercontig_179.38 evm.TU.supercontig_1.5 evm.TU.supercontig_120.2 evm.TU.supercontig_70.23 evm.TU.supercontig_1068.1 evm.TU.supercontig_2.130 evm.TU.supercontig_14.54 evm.TU.supercontig_95.20 evm.TU.supercontig_523.3 evm.TU.supercontig_3596.1 evm.TU.supercontig_12.255 gevm.TU.contig_35333.2 evm.TU.supercontig_332.1 evm.TU.supercontig_109.27 evm.TU.supercontig_2.241 evm.TU.supercontig_1455.1 evm.TU.supercontig_106.109 evm.TU.supercontig_16.80 evm.TU.supercontig_181.23 evm.TU.supercontig_102.21 evm.TU.supercontig_4.125 evm.TU.supercontig_76.4 evm.TU.supercontig_280.7 evm.TU.supercontig_23.115 evm.TU.supercontig_26.50
evm.TU.supercontig_46.22 evm.TU.supercontig_51.92 evm.TU.contig_38964 evm.TU.supercontig_109.19 evm.TU.supercontig_999.1 evm.TU.supercontig_37.64 evm.TU.supercontig_5.36 evm.TU.supercontig_3.434 evm.TU.supercontig_52.2 evm.TU.supercontig_17.149 evm.TU.supercontig_13.38 evm.TU.supercontig_73.4 evm.TU.supercontig_36.209 evm.TU.supercontig_3.419 evm.TU.supercontig_125.11 evm.TU.supercontig_127.15 evm.TU.supercontig_169.17 evm.TU.supercontig_48.120 evm.TU.supercontig_7.62 evm.TU.supercontig_99.24 evm.TU.contig_32472 evm.TU.supercontig_49.121 evm.TU.supercontig_9.196 evm.TU.contig_33902 evm.TU.supercontig_97.12
evm.TU.supercontig_36.89 evm.TU.supercontig_103.58 evm.TU.supercontig_48.60 evm.TU.supercontig_2.284 evm.TU.supercontig_8.141 evm.TU.supercontig_151.48 gevm.TU.contig_24654.4 evm.TU.supercontig_999.2 evm.TU.supercontig_120.8 evm.TU.supercontig_56.75 evm.TU.supercontig_5.123 evm.TU.supercontig_7.79 evm.TU.supercontig_23.21 evm.TU.supercontig_1450.1 evm.TU.supercontig_228.27 evm.TU.supercontig_50.29 evm.TU.supercontig_67.72 evm.TU.supercontig_185.12 evm.TU.supercontig_25.153 evm.TU.supercontig_4.74 evm.TU.supercontig_56.12 evm.TU.supercontig_1.122 evm.TU.supercontig_3.265 evm.TU.supercontig_929.3 evm.TU.supercontig_62.35
evm.TU.contig_31349 evm.TU.supercontig_808.2 evm.TU.supercontig_3389.1 evm.TU.supercontig_46.89 evm.TU.supercontig_92.72 evm.TU.supercontig_899.3 evm.TU.supercontig_1525.3 evm.TU.supercontig_35.30 evm.TU.supercontig_171.22 evm.TU.supercontig_5.245 evm.TU.supercontig_133.15 evm.TU.supercontig_23.66 evm.TU.supercontig_130.71 gevm.TU.contig_31519.1 evm.TU.supercontig_44.143 evm.TU.supercontig_18.195 evm.TU.supercontig_8.91 evm.TU.supercontig_49.131 evm.TU.contig_45389 evm.TU.supercontig_108.50 evm.TU.supercontig_3486.1 evm.TU.supercontig_20.220 evm.TU.supercontig_86.31 evm.TU.supercontig_146.41 evm.TU.contig_33362
evm.TU.supercontig_84.73 evm.TU.supercontig_173.11 evm.TU.contig_43323 evm.TU.supercontig_1.353 evm.TU.supercontig_178.33 evm.TU.supercontig_3.358 evm.TU.supercontig_96.48 evm.TU.supercontig_418.5 evm.TU.supercontig_104.7 evm.TU.supercontig_16.114 evm.TU.supercontig_85.28 evm.TU.supercontig_209.28 evm.TU.supercontig_112.64 evm.TU.supercontig_92.6 evm.TU.supercontig_58.40 evm.TU.supercontig_57.75 evm.TU.supercontig_11.46 evm.TU.supercontig_2.418 evm.TU.supercontig_122.22 evm.TU.supercontig_3.230 evm.TU.supercontig_31.38 evm.TU.contig_46554 evm.TU.supercontig_5.150 evm.TU.supercontig_2461.1 evm.TU.supercontig_36.106
evm.TU.supercontig_106.88 evm.TU.supercontig_155.23 evm.TU.supercontig_53.32 gevm.TU.contig_25253.1 evm.TU.supercontig_17.197 evm.TU.supercontig_25.10 evm.TU.supercontig_96.70 evm.TU.supercontig_4.197 evm.TU.supercontig_454.3 evm.TU.supercontig_62.135 evm.TU.supercontig_78.65 evm.TU.supercontig_136.60 evm.TU.supercontig_1.202 evm.TU.supercontig_2.223 evm.TU.contig_38885 evm.TU.supercontig_209.29 evm.TU.supercontig_85.8 evm.TU.supercontig_8.245 evm.TU.supercontig_3064.2 evm.TU.supercontig_85.47 evm.TU.supercontig_48.122 evm.TU.supercontig_139.7 evm.TU.supercontig_1780.1 evm.TU.supercontig_97.68 evm.TU.supercontig_13.227
evm.TU.supercontig_53.82 gevm.TU.contig_27553.1 evm.TU.supercontig_179.11 evm.TU.supercontig_180.32 evm.TU.supercontig_71.22 evm.TU.supercontig_181.15 evm.TU.supercontig_69.64 evm.TU.supercontig_3.66
